LPS core biosynthesis in Photorhabdus laumondii subsp. laumondii TTO1

Class: Bacterial outer membrane biogenesis. Proteins placed by automatic annotation (unreviewed entries).

Member: lipid IVA 3-deoxy-D-manno-octulosonic acid transferase (EC 2.4.99.12); (Kdo)-lipid IVA 3-deoxy-D-manno-octulosonic acid transferase (EC 2.4.99.13). Genes: kdtA (plu4854, Q7MY39)
  lipid IVA (E. coli) + CMP-3-deoxy-beta-D-manno-octulosonate = alpha-Kdo-(2->6)-lipid IVA (E. coli) + CMP + H(+) [RHEA:28066]
  alpha-Kdo-(2->6)-lipid IVA (E. coli) + CMP-3-deoxy-beta-D-manno-octulosonate = alpha-Kdo-(2->4)-alpha-Kdo-(2->6)-lipid IVA (E. coli) + CMP + H(+) [RHEA:28062]
